Organism: Brassica napus
Source: MapMan bin assignment (PLAZA 5.0)

Genes assigned to this bin (4):
C01p40070, A01p31440, C07p13620, A07p08780

MapMan bin: Protein biosynthesis > ribosome biogenesis > large ribosomal subunit (LSU) > LSU processome > pre-60S ribosomal subunit nuclear assembly > ARPF2-ARRS1 assembly complex > component ARPF2
Identifier: 17.1.2.2.1.11.1
Parent bin: Protein biosynthesis > ribosome biogenesis > large ribosomal subunit (LSU) > LSU processome > pre-60S ribosomal subunit nuclear assembly > ARPF2-ARRS1 assembly complex
